1,4-dihydroxy-2-naphthoate biosynthesis in Paenibacillus validus

Class: Quinol/quinone metabolism. Proteins placed by automatic annotation (unreviewed entries).

Sub-pathway: 1,4-dihydroxy-2-naphthoate from chorismate
Step 6 of 7: 1,4-dihydroxy-2-naphthoyl-CoA synthase (EC 4.1.3.36). Genes: menB (GNP93_18965, A0A7X2ZD51)
  2-succinylbenzoyl-CoA + H(+) = 1,4-dihydroxy-2-naphthoyl-CoA + H2O [RHEA:26562]
